Ligand: CCL7
Organism: Pan troglodytes

Receptors in cell-cell communication lists:
ACKR1 (Atypical chemokine receptor 1): listed by ConnectomeDB2025; inferred from the human pair; PMID 13679391, 15358176
ACKR2: listed by ConnectomeDB2025; inferred from the human pair; PMID 9405404
ACKR4: listed by ConnectomeDB2025; inferred from the human pair; PMID 10734104
CCR1: listed by ConnectomeDB2025; inferred from the human pair; PMID 7545673, 8530354
CCR10: listed by ConnectomeDB2025; inferred from the human pair; PMID 9364936
CCR2: listed by ConnectomeDB2025; inferred from the human pair; PMID 12554737, 8530354
CCR3: listed by ConnectomeDB2025; inferred from the human pair; PMID 8642344
CCR5 (C-C chemokine receptor type 5): listed by ConnectomeDB2025; inferred from the human pair; PMID 10477718